Pathway: Methane metabolism - Cyclobacterium marinum
KEGG pathway cmr00680
Organism: Cyclobacterium marinum (Prokaryotes > Bacteria > Bacteroidota > Cyclobacterium)
The steps and any description are KEGG's general ones. This genome's genes are matched to them by orthology.
Class: Metabolism > Energy metabolism

[Coenzyme M biosynthesis (module M00358, partly present)]
1) Phosphoenolpyruvate => (2R)-O-Phospho-3-sulfolactate. (2R)-O-Phospho-3-sulfolactate <=> Sulfite + Phosphoenolpyruvate (R07476, EC 4.4.1.19). Catalysed by phosphosulfolactate synthase: Cycma_1455.
2) (2R)-O-Phospho-3-sulfolactate => (2R)-3-Sulfolactate. (2R)-O-Phospho-3-sulfolactate + H2O <=> (2R)-3-Sulfolactate + Orthophosphate (R05789, EC 3.1.3.71). Catalysed by 2-phosphosulfolactate phosphatase: Cycma_2777.
3) (2R)-3-Sulfolactate => 3-Sulfopyruvate. (2R)-3-Sulfolactate + NAD+ <=> 3-Sulfopyruvate + NADH + H+ (R07136, EC 1.1.1.37). Catalysed by malate dehydrogenase: Cycma_2394.
4) 3-Sulfopyruvate => Sulfoacetaldehyde. Reaction R05774. No gene is listed for this step.
5) Sulfoacetaldehyde => Coenzyme M. Reaction R09153. No gene is listed for this step.

[Formaldehyde assimilation, ribulose monophosphate pathway (module M00345, partly present)]
1) D-Ribulose 5-phosphate + Formaldehyde <=> D-arabino-Hex-3-ulose 6-phosphate (R05338, EC 4.1.2.43). Catalysed by 3-hexulose-6-phosphate synthase: Cycma_4041.
2) D-arabino-Hex-3-ulose 6-phosphate => D-Fructose 6-phosphate. Reaction R05339. No gene is listed for this step.
3) D-Fructose 6-phosphate => D-Fructose 1,6-bisphosphate. ATP + D-Fructose 6-phosphate <=> ADP + D-Fructose 1,6-bisphosphate (R00756, EC 2.7.1.11). Catalysed by 6-phosphofructokinase 1: Cycma_0525, Cycma_3720, Cycma_4556.
4) D-Fructose 1,6-bisphosphate <=> D-Glyceraldehyde 3-phosphate. D-Fructose 1,6-bisphosphate <=> Glycerone phosphate + D-Glyceraldehyde 3-phosphate (R01068, EC 4.1.2.13). Catalysed by fructose-bisphosphate aldolase, class II: Cycma_5064; fructose-bisphosphate aldolase, class I: Cycma_4537.

[Serine biosynthesis, glycerate-3P => serine (module M00020, partly present)]
1) 3-Phospho-D-glycerate => 3-Phosphonooxypyruvate. 3-Phospho-D-glycerate + NAD+ <=> 3-Phosphonooxypyruvate + NADH + H+ (R01513, EC 1.1.1.95). Catalysed by D-3-phosphoglycerate dehydrogenase / 2-oxoglutarate reductase: Cycma_1023, Cycma_1251, Cycma_3031.
2) 3-Phosphonooxypyruvate => O-Phospho-L-serine. O-Phospho-L-serine + 2-Oxoglutarate <=> 3-Phosphonooxypyruvate + L-Glutamate (R04173, EC 2.6.1.52). Catalysed by phosphoserine aminotransferase: Cycma_1739.
3) O-Phospho-L-serine => L-Serine. Reaction R00582. No gene is listed for this step.

[Further reactions]
  Glycine => L-Serine. 5,10-Methylenetetrahydrofolate + Glycine + H2O <=> Tetrahydrofolate + L-Serine (R00945, EC 2.1.2.1). Catalysed by glycine hydroxymethyltransferase: Cycma_1102.
  2-Phospho-D-glycerate <=> Phosphoenolpyruvate. 2-Phospho-D-glycerate <=> Phosphoenolpyruvate + H2O (R00658, EC 4.2.1.11). Catalysed by enolase 1/2/3: Cycma_2619.
  Phosphoenolpyruvate => Oxaloacetate. Orthophosphate + Oxaloacetate <=> H2O + Phosphoenolpyruvate + CO2 (R00345, EC 4.1.1.31). Catalysed by phosphoenolpyruvate carboxylase: Cycma_2870.
  Oxaloacetate => (S)-Malate. (S)-Malate + NAD+ <=> Oxaloacetate + NADH + H+ (R00342, EC 1.1.1.37). Catalysed by malate dehydrogenase: Cycma_2394.
  Acetate <=> Acetyl-CoA. ATP + Acetate + CoA <=> AMP + Diphosphate + Acetyl-CoA (R00235, EC 6.2.1.1). Catalysed by acetyl-CoA synthetase: Cycma_1581.
  D-Fructose 1,6-bisphosphate => D-Fructose 6-phosphate. D-Fructose 1,6-bisphosphate + H2O <=> D-Fructose 6-phosphate + Orthophosphate (R00762, EC 3.1.3.11). Catalysed by fructose-1,6-bisphosphatase I: Cycma_1826.
  L-Serine => 5,10-Methylenetetrahydromethanopterin. L-Serine + 5,6,7,8-Tetrahydromethanopterin <=> 5,10-Methylenetetrahydromethanopterin + Glycine + H2O (R09099, EC 2.1.2.1). Catalysed by glycine hydroxymethyltransferase: Cycma_1102.
  2-Phospho-D-glycerate <=> 3-Phospho-D-glycerate (R01518, EC 5.4.2.12). Catalysed by 2,3-bisphosphoglycerate-independent phosphoglycerate mutase: Cycma_1122.
  S-(Hydroxymethyl)glutathione => S-Formylglutathione. S-(Hydroxymethyl)glutathione + NAD+ <=> S-Formylglutathione + NADH + H+ (R06983, EC 1.1.1.284). Catalysed by S-(hydroxymethyl)glutathione dehydrogenase / alcohol dehydrogenase: Cycma_4111.
